EMBL GEMs Ketogulonicigenium robustum SPU B003: Aromatic Acid Breakdown
Organism: Ketogulonicigenium robustum SPU B003
3 reactions and 2 genes.
The model file names no subsystems; reactions are grouped by the subsystem or pathway that their identifiers have in BiGG, VMH, KEGG or MetaCyc, so a group may be only a fragment of its pathway.

1. HPA permease
   H+ [periplasm] + 3 Hydroxyphenylacetic acid [periplasm] => H+ [cytosol] + 3 Hydroxyphenylacetic acid [cytosol]
   Genes: WP_085785216.1

2. HPA monooxygenase, EC 1.14.14.9
   H+ + NADH + O2 + 3 Hydroxyphenylacetic acid => H2O + NAD+ + 3-4-Dihydroxyphenylacetate  (cytosol)

3. Phenylacetic acid transport via outer membrane porin
   Phenylacetic acid [extracellular space] <=> Phenylacetic acid [periplasm]
   Genes: WP_085787527.1

Genes: WP_085785216.1, WP_085787527.1